Organism: Eragrostis tef
Source: PlantRegMap
Method: promoter scan with the factor's binding motif, no further support

Genes with the motif in their promoter (561):
augustus_masked-C8417765-abinit-gene-0.0, augustus_masked-C8454641-abinit-gene-0.1, augustus_masked-scaffold10498-abinit-gene-0.1, augustus_masked-scaffold119-abinit-gene-3.9, augustus_masked-scaffold12999-abinit-gene-0.2, augustus_masked-scaffold1305-abinit-gene-1.6, augustus_masked-scaffold13740-abinit-gene-0.1, augustus_masked-scaffold1603-abinit-gene-0.6, augustus_masked-scaffold1658-abinit-gene-0.13, augustus_masked-scaffold1683-abinit-gene-0.1, augustus_masked-scaffold1770-abinit-gene-2.0, augustus_masked-scaffold18-abinit-gene-0.5, augustus_masked-scaffold18-abinit-gene-0.6, augustus_masked-scaffold1849-abinit-gene-0.11, augustus_masked-scaffold2046-abinit-gene-0.2, augustus_masked-scaffold217-abinit-gene-1.5, augustus_masked-scaffold2179-abinit-gene-1.0, augustus_masked-scaffold2199-abinit-gene-1.10, augustus_masked-scaffold2224-abinit-gene-1.7, augustus_masked-scaffold2267-abinit-gene-0.0, augustus_masked-scaffold2287-abinit-gene-0.3, augustus_masked-scaffold2360-abinit-gene-1.15, augustus_masked-scaffold2426-abinit-gene-1.6, augustus_masked-scaffold2504-abinit-gene-0.5, augustus_masked-scaffold2890-abinit-gene-0.6,
augustus_masked-scaffold2922-abinit-gene-2.9, augustus_masked-scaffold2986-abinit-gene-0.1, augustus_masked-scaffold3244-abinit-gene-1.8, augustus_masked-scaffold3290-abinit-gene-0.3, augustus_masked-scaffold3420-abinit-gene-0.11, augustus_masked-scaffold3596-abinit-gene-0.6, augustus_masked-scaffold371-abinit-gene-2.9, augustus_masked-scaffold4103-abinit-gene-2.3, augustus_masked-scaffold4156-abinit-gene-0.10, augustus_masked-scaffold4556-abinit-gene-0.4, augustus_masked-scaffold5012-abinit-gene-0.0, augustus_masked-scaffold520-abinit-gene-2.12, augustus_masked-scaffold561-abinit-gene-1.14, augustus_masked-scaffold5645-abinit-gene-0.3, augustus_masked-scaffold5752-abinit-gene-0.3, augustus_masked-scaffold5929-abinit-gene-0.4, augustus_masked-scaffold6283-abinit-gene-1.11, augustus_masked-scaffold6398-abinit-gene-0.2, augustus_masked-scaffold6646-abinit-gene-0.13, augustus_masked-scaffold8292-abinit-gene-0.2, augustus_masked-scaffold883-abinit-gene-4.14, augustus_masked-scaffold913-abinit-gene-0.7, augustus_masked-scaffold9972-abinit-gene-0.8, maker-scaffold100-snap-gene-1.60, maker-scaffold1001-snap-gene-0.42,
maker-scaffold1007-augustus-gene-0.37, maker-scaffold10075-augustus-gene-0.14, maker-scaffold10119-snap-gene-0.6, maker-scaffold10128-augustus-gene-0.25, maker-scaffold1013-augustus-gene-0.27, maker-scaffold10268-snap-gene-0.37, maker-scaffold1027-augustus-gene-1.37, maker-scaffold1028-snap-gene-1.39, maker-scaffold1039-augustus-gene-0.46, maker-scaffold1039-snap-gene-2.48, maker-scaffold1044-snap-gene-0.44, maker-scaffold10457-snap-gene-0.6, maker-scaffold105-augustus-gene-4.44, maker-scaffold105-snap-gene-1.56, maker-scaffold1057-augustus-gene-2.37, maker-scaffold1058-augustus-gene-0.7, maker-scaffold10585-snap-gene-0.34, maker-scaffold106-snap-gene-1.38, maker-scaffold1069-snap-gene-1.32, maker-scaffold1083-augustus-gene-2.29, maker-scaffold1083-snap-gene-1.47, maker-scaffold1093-snap-gene-0.50, maker-scaffold11003-augustus-gene-0.17, maker-scaffold11183-snap-gene-0.10, maker-scaffold11184-snap-gene-0.7,
maker-scaffold11186-augustus-gene-0.7, maker-scaffold1123-augustus-gene-0.7, maker-scaffold115-snap-gene-0.31, maker-scaffold1170-augustus-gene-1.34, maker-scaffold11723-snap-gene-0.11, maker-scaffold118-augustus-gene-1.59, maker-scaffold118-augustus-gene-2.33, maker-scaffold11828-augustus-gene-0.25, maker-scaffold1197-snap-gene-3.53, maker-scaffold12077-augustus-gene-0.54, maker-scaffold12179-snap-gene-0.15, maker-scaffold1235-augustus-gene-0.25, maker-scaffold12356-snap-gene-0.15, maker-scaffold1266-augustus-gene-0.20, maker-scaffold12662-snap-gene-0.25, maker-scaffold12706-snap-gene-0.50, maker-scaffold1272-snap-gene-1.52, maker-scaffold1277-augustus-gene-0.28, maker-scaffold1281-snap-gene-2.44, maker-scaffold1285-augustus-gene-0.30, maker-scaffold1288-snap-gene-0.25, maker-scaffold1288-snap-gene-0.27, maker-scaffold1288-snap-gene-0.28, maker-scaffold1290-augustus-gene-1.27, maker-scaffold12935-augustus-gene-0.21,
maker-scaffold12959-augustus-gene-0.9, maker-scaffold1297-augustus-gene-0.44, maker-scaffold13-augustus-gene-1.16, maker-scaffold1302-snap-gene-3.27, maker-scaffold1313-augustus-gene-1.32, maker-scaffold1314-augustus-gene-1.33, maker-scaffold1314-snap-gene-1.40, maker-scaffold1314-snap-gene-4.51, maker-scaffold1314-snap-gene-4.62, maker-scaffold1317-snap-gene-1.24, maker-scaffold13217-augustus-gene-0.20, maker-scaffold1327-snap-gene-0.31, maker-scaffold13416-snap-gene-0.12, maker-scaffold1347-augustus-gene-0.38, maker-scaffold1363-snap-gene-0.45, maker-scaffold13645-augustus-gene-0.3, maker-scaffold13736-augustus-gene-0.5, maker-scaffold1383-augustus-gene-1.10, maker-scaffold1383-snap-gene-1.13, maker-scaffold13894-augustus-gene-0.11, maker-scaffold13972-snap-gene-0.26, maker-scaffold14164-snap-gene-0.6, maker-scaffold14186-augustus-gene-0.16, maker-scaffold1464-augustus-gene-0.44, maker-scaffold1471-snap-gene-0.29,
maker-scaffold14755-augustus-gene-0.19, maker-scaffold1479-augustus-gene-0.32, maker-scaffold1483-snap-gene-1.34, maker-scaffold1501-snap-gene-0.14, maker-scaffold1504-augustus-gene-0.32, maker-scaffold1508-snap-gene-1.46, maker-scaffold1508-snap-gene-1.52, maker-scaffold1513-snap-gene-0.33, maker-scaffold1523-augustus-gene-4.8, maker-scaffold1536-snap-gene-2.46, maker-scaffold15414-snap-gene-0.10, maker-scaffold1548-snap-gene-0.23, maker-scaffold15525-snap-gene-0.13, maker-scaffold15819-snap-gene-0.13, maker-scaffold15919-snap-gene-0.19, maker-scaffold1601-snap-gene-0.30, maker-scaffold1604-augustus-gene-2.19, maker-scaffold1634-augustus-gene-0.28, maker-scaffold1636-snap-gene-2.40, maker-scaffold16607-augustus-gene-0.4, maker-scaffold1689-snap-gene-0.27, maker-scaffold1699-augustus-gene-0.11, maker-scaffold170-augustus-gene-2.32, maker-scaffold1710-augustus-gene-0.16, maker-scaffold17236-augustus-gene-0.1,
maker-scaffold1727-snap-gene-0.41, maker-scaffold1740-snap-gene-0.40, maker-scaffold1743-augustus-gene-1.28, maker-scaffold1758-snap-gene-4.27, maker-scaffold1794-snap-gene-0.40, maker-scaffold181-augustus-gene-0.25, maker-scaffold1813-snap-gene-0.42, maker-scaffold1823-augustus-gene-1.22, maker-scaffold1825-snap-gene-0.28, maker-scaffold183-snap-gene-0.41, maker-scaffold1832-augustus-gene-1.38, maker-scaffold1834-augustus-gene-0.37, maker-scaffold18398-snap-gene-0.3, maker-scaffold18543-snap-gene-0.8, maker-scaffold1866-augustus-gene-0.31, maker-scaffold1886-snap-gene-1.54, maker-scaffold1896-snap-gene-1.27, maker-scaffold1898-augustus-gene-0.45, maker-scaffold1899-augustus-gene-1.29, maker-scaffold1913-snap-gene-0.44, maker-scaffold1919-augustus-gene-1.19, maker-scaffold1930-augustus-gene-1.10, maker-scaffold1949-augustus-gene-0.27, maker-scaffold1949-augustus-gene-1.15, maker-scaffold1958-snap-gene-0.55,
maker-scaffold1976-augustus-gene-0.20, maker-scaffold1984-augustus-gene-1.23, maker-scaffold1994-snap-gene-0.40, maker-scaffold2-augustus-gene-0.27, maker-scaffold2006-snap-gene-1.34, maker-scaffold2018-snap-gene-0.26, maker-scaffold2020-snap-gene-0.23, maker-scaffold20228-augustus-gene-0.3, maker-scaffold2034-augustus-gene-0.17, maker-scaffold2037-augustus-gene-3.24, maker-scaffold2046-snap-gene-1.63, maker-scaffold2050-augustus-gene-0.50, maker-scaffold2067-augustus-gene-1.29, maker-scaffold2092-augustus-gene-1.19, maker-scaffold2099-augustus-gene-0.22, maker-scaffold2107-snap-gene-0.28, maker-scaffold2117-snap-gene-0.30, maker-scaffold21225-augustus-gene-0.7, maker-scaffold2197-snap-gene-0.24, maker-scaffold2224-augustus-gene-1.61, maker-scaffold2300-snap-gene-1.19, maker-scaffold2307-augustus-gene-0.29, maker-scaffold2338-augustus-gene-0.23, maker-scaffold2345-snap-gene-0.43, maker-scaffold2363-augustus-gene-0.42,
maker-scaffold2421-augustus-gene-2.4, maker-scaffold243-augustus-gene-0.32, maker-scaffold2441-snap-gene-0.3, maker-scaffold2449-augustus-gene-0.38, maker-scaffold2464-augustus-gene-0.28, maker-scaffold2464-snap-gene-0.41, maker-scaffold2471-augustus-gene-0.15, maker-scaffold2488-snap-gene-0.37, maker-scaffold2491-augustus-gene-0.31, maker-scaffold2494-snap-gene-0.32, maker-scaffold2497-snap-gene-0.60, maker-scaffold2510-snap-gene-0.35, maker-scaffold252-augustus-gene-0.33, maker-scaffold2546-snap-gene-0.28, maker-scaffold2566-augustus-gene-1.52, maker-scaffold2566-snap-gene-0.42, maker-scaffold258-augustus-gene-0.39, maker-scaffold260-augustus-gene-0.31, maker-scaffold2628-snap-gene-0.49, maker-scaffold2640-augustus-gene-1.38, maker-scaffold2654-augustus-gene-0.29, maker-scaffold2666-augustus-gene-0.25, maker-scaffold2688-augustus-gene-0.48, maker-scaffold2695-augustus-gene-0.29, maker-scaffold2698-augustus-gene-0.34,
maker-scaffold27-snap-gene-0.29, maker-scaffold2703-snap-gene-1.56, maker-scaffold2726-augustus-gene-0.28, maker-scaffold2745-augustus-gene-1.10, maker-scaffold2745-augustus-gene-1.9, maker-scaffold2745-snap-gene-0.30, maker-scaffold2760-snap-gene-1.43, maker-scaffold2779-augustus-gene-1.57, maker-scaffold2782-snap-gene-2.33, maker-scaffold2788-augustus-gene-1.41, maker-scaffold2788-augustus-gene-3.39, maker-scaffold2791-augustus-gene-0.27, maker-scaffold2799-snap-gene-0.27, maker-scaffold2829-snap-gene-0.15, maker-scaffold2897-snap-gene-1.50, maker-scaffold29-snap-gene-0.35, maker-scaffold2913-augustus-gene-4.35, maker-scaffold2922-snap-gene-2.58, maker-scaffold2958-snap-gene-0.28, maker-scaffold296-augustus-gene-0.35, maker-scaffold296-snap-gene-1.48, maker-scaffold3007-augustus-gene-0.23, maker-scaffold303-augustus-gene-0.14, maker-scaffold3047-snap-gene-0.45, maker-scaffold3076-augustus-gene-0.18,
maker-scaffold3078-augustus-gene-2.27, maker-scaffold3113-snap-gene-0.24, maker-scaffold3132-snap-gene-0.15, maker-scaffold3164-augustus-gene-0.35, maker-scaffold3165-snap-gene-0.28, maker-scaffold3208-snap-gene-0.23, maker-scaffold3210-augustus-gene-1.32, maker-scaffold322-snap-gene-0.32, maker-scaffold3255-snap-gene-0.48, maker-scaffold3270-augustus-gene-0.41, maker-scaffold3272-augustus-gene-0.32, maker-scaffold328-snap-gene-0.36, maker-scaffold3411-snap-gene-1.40, maker-scaffold3415-augustus-gene-0.19, maker-scaffold3430-snap-gene-0.37, maker-scaffold3435-augustus-gene-1.41, maker-scaffold3449-augustus-gene-0.32, maker-scaffold3449-augustus-gene-1.37, maker-scaffold3496-snap-gene-0.48, maker-scaffold35-snap-gene-0.31, maker-scaffold3506-augustus-gene-0.35, maker-scaffold3548-augustus-gene-3.43, maker-scaffold3578-snap-gene-1.37, maker-scaffold3595-augustus-gene-0.26, maker-scaffold3602-augustus-gene-0.36,
maker-scaffold3614-augustus-gene-0.19, maker-scaffold3625-snap-gene-0.19, maker-scaffold3636-augustus-gene-0.11, maker-scaffold364-augustus-gene-2.32, maker-scaffold364-snap-gene-1.43, maker-scaffold3652-augustus-gene-0.37, maker-scaffold366-snap-gene-1.57, maker-scaffold3685-snap-gene-2.14, maker-scaffold372-snap-gene-2.44, maker-scaffold3724-snap-gene-1.41, maker-scaffold3749-augustus-gene-0.33, maker-scaffold3763-snap-gene-0.24, maker-scaffold3779-augustus-gene-0.17, maker-scaffold378-snap-gene-0.40, maker-scaffold3795-snap-gene-0.36, maker-scaffold3805-augustus-gene-0.29, maker-scaffold3872-augustus-gene-0.11, maker-scaffold3908-augustus-gene-0.32, maker-scaffold3908-snap-gene-2.31, maker-scaffold3942-augustus-gene-1.38, maker-scaffold3992-snap-gene-0.44, maker-scaffold4-snap-gene-0.21, maker-scaffold4032-snap-gene-0.22, maker-scaffold4039-augustus-gene-0.7, maker-scaffold404-augustus-gene-6.25,
maker-scaffold4107-snap-gene-1.25, maker-scaffold4117-augustus-gene-0.45, maker-scaffold4132-snap-gene-0.19, maker-scaffold4132-snap-gene-0.20, maker-scaffold4239-augustus-gene-0.19, maker-scaffold4252-augustus-gene-1.20, maker-scaffold4270-augustus-gene-0.25, maker-scaffold4316-snap-gene-0.33, maker-scaffold4316-snap-gene-1.53, maker-scaffold433-snap-gene-2.66, maker-scaffold4334-augustus-gene-0.5, maker-scaffold4415-snap-gene-0.39, maker-scaffold4493-augustus-gene-0.41, maker-scaffold4507-augustus-gene-0.8, maker-scaffold4508-snap-gene-0.46, maker-scaffold4515-augustus-gene-1.28, maker-scaffold4525-augustus-gene-1.12, maker-scaffold456-augustus-gene-2.7, maker-scaffold457-augustus-gene-0.25, maker-scaffold458-augustus-gene-0.31, maker-scaffold458-snap-gene-0.39, maker-scaffold4599-augustus-gene-0.40, maker-scaffold4605-snap-gene-1.24, maker-scaffold4627-snap-gene-1.47, maker-scaffold4659-snap-gene-0.37,
maker-scaffold4660-augustus-gene-0.18, maker-scaffold4662-augustus-gene-0.22, maker-scaffold4663-snap-gene-2.33, maker-scaffold4671-augustus-gene-0.32, maker-scaffold4676-augustus-gene-0.33, maker-scaffold4685-augustus-gene-0.37, maker-scaffold4729-snap-gene-0.23, maker-scaffold474-augustus-gene-0.31, maker-scaffold4760-augustus-gene-0.27, maker-scaffold4766-augustus-gene-0.35, maker-scaffold4793-augustus-gene-0.24, maker-scaffold4805-augustus-gene-0.35, maker-scaffold4809-snap-gene-0.14, maker-scaffold4809-snap-gene-0.15, maker-scaffold4866-augustus-gene-0.24, maker-scaffold4911-augustus-gene-0.27, maker-scaffold4918-snap-gene-1.38, maker-scaffold4919-snap-gene-0.50, maker-scaffold4919-snap-gene-0.53, maker-scaffold492-augustus-gene-0.19, maker-scaffold493-augustus-gene-2.15, maker-scaffold493-snap-gene-1.44, maker-scaffold4937-augustus-gene-0.31, maker-scaffold494-snap-gene-0.24, maker-scaffold494-snap-gene-0.26,
maker-scaffold4946-augustus-gene-0.22, maker-scaffold4992-augustus-gene-1.16, maker-scaffold503-snap-gene-0.24, maker-scaffold5042-augustus-gene-0.50, maker-scaffold5094-augustus-gene-0.31, maker-scaffold511-snap-gene-0.22, maker-scaffold5161-snap-gene-0.20, maker-scaffold5164-snap-gene-0.66, maker-scaffold5178-snap-gene-0.8, maker-scaffold520-snap-gene-1.56, maker-scaffold5210-snap-gene-0.37, maker-scaffold5212-snap-gene-0.6, maker-scaffold5240-augustus-gene-1.33, maker-scaffold525-augustus-gene-3.39, maker-scaffold536-augustus-gene-0.11, maker-scaffold5369-augustus-gene-1.25, maker-scaffold5455-snap-gene-0.27, maker-scaffold5478-augustus-gene-0.10, maker-scaffold5492-snap-gene-0.41, maker-scaffold5506-augustus-gene-0.37, maker-scaffold5510-snap-gene-0.30, maker-scaffold555-snap-gene-0.44, maker-scaffold5558-snap-gene-1.33, maker-scaffold5565-snap-gene-0.37, maker-scaffold5567-augustus-gene-0.34,
maker-scaffold5567-augustus-gene-0.37, maker-scaffold5617-augustus-gene-0.41, maker-scaffold5617-augustus-gene-0.45, maker-scaffold5657-snap-gene-0.22, maker-scaffold5674-augustus-gene-1.30, maker-scaffold5675-augustus-gene-0.27, maker-scaffold5685-augustus-gene-0.14, maker-scaffold5687-snap-gene-1.23, maker-scaffold5714-augustus-gene-1.27, maker-scaffold572-snap-gene-0.20, maker-scaffold5744-snap-gene-0.35, maker-scaffold5753-snap-gene-1.50, maker-scaffold5761-snap-gene-1.20, maker-scaffold5774-snap-gene-0.24, maker-scaffold5807-augustus-gene-0.27, maker-scaffold5826-snap-gene-0.16, maker-scaffold5851-snap-gene-1.36, maker-scaffold5884-augustus-gene-0.30, maker-scaffold591-snap-gene-0.36, maker-scaffold5913-augustus-gene-2.32, maker-scaffold5926-augustus-gene-0.34, maker-scaffold5977-augustus-gene-0.24, maker-scaffold599-augustus-gene-1.33, maker-scaffold6023-snap-gene-1.44, maker-scaffold6031-snap-gene-0.71,
maker-scaffold6051-snap-gene-0.36, maker-scaffold6126-snap-gene-1.16, maker-scaffold6163-augustus-gene-0.27, maker-scaffold617-augustus-gene-0.25, maker-scaffold6183-snap-gene-0.18, maker-scaffold6219-augustus-gene-0.30, maker-scaffold6256-augustus-gene-0.37, maker-scaffold6283-snap-gene-1.43, maker-scaffold629-augustus-gene-1.31, maker-scaffold629-augustus-gene-4.18, maker-scaffold629-snap-gene-0.36, maker-scaffold6369-snap-gene-0.29, maker-scaffold6374-augustus-gene-0.28, maker-scaffold643-augustus-gene-0.30, maker-scaffold643-augustus-gene-0.39, maker-scaffold643-snap-gene-0.45, maker-scaffold6436-augustus-gene-0.17, maker-scaffold645-augustus-gene-0.32, maker-scaffold6472-augustus-gene-2.12, maker-scaffold6517-augustus-gene-1.18, maker-scaffold653-augustus-gene-0.26, maker-scaffold66-snap-gene-0.18, maker-scaffold6628-snap-gene-0.15, maker-scaffold6628-snap-gene-0.17, maker-scaffold6673-augustus-gene-0.26,
maker-scaffold6774-augustus-gene-0.30, maker-scaffold679-augustus-gene-0.14, maker-scaffold6881-snap-gene-1.20, maker-scaffold6969-augustus-gene-0.36, maker-scaffold6981-snap-gene-0.22, maker-scaffold700-snap-gene-1.19, maker-scaffold7013-augustus-gene-0.31, maker-scaffold7018-augustus-gene-0.35, maker-scaffold7034-snap-gene-2.15, maker-scaffold706-snap-gene-0.13, maker-scaffold7060-snap-gene-0.9, maker-scaffold7069-augustus-gene-0.28, maker-scaffold7091-augustus-gene-0.35, maker-scaffold7126-snap-gene-0.46, maker-scaffold7156-augustus-gene-0.36, maker-scaffold7243-augustus-gene-1.28, maker-scaffold7249-augustus-gene-0.27, maker-scaffold7274-snap-gene-0.11, maker-scaffold7328-augustus-gene-0.19, maker-scaffold7338-snap-gene-0.39, maker-scaffold7344-snap-gene-0.20, maker-scaffold7407-augustus-gene-0.12, maker-scaffold7436-augustus-gene-0.12, maker-scaffold746-augustus-gene-0.41, maker-scaffold747-augustus-gene-1.33,
maker-scaffold748-snap-gene-0.5, maker-scaffold75-augustus-gene-0.25, maker-scaffold7545-snap-gene-0.44, maker-scaffold7549-snap-gene-0.29, maker-scaffold7631-snap-gene-1.40, maker-scaffold7657-augustus-gene-0.20, maker-scaffold7657-augustus-gene-0.22, maker-scaffold7669-augustus-gene-0.17, maker-scaffold7689-augustus-gene-0.49, maker-scaffold7779-augustus-gene-0.15, maker-scaffold781-augustus-gene-0.28, maker-scaffold781-augustus-gene-1.38, maker-scaffold7833-augustus-gene-0.27, maker-scaffold7842-snap-gene-0.29, maker-scaffold786-augustus-gene-0.32, maker-scaffold7922-augustus-gene-0.39, maker-scaffold7968-augustus-gene-1.37, maker-scaffold8012-augustus-gene-0.29, maker-scaffold8012-snap-gene-1.54, maker-scaffold8031-augustus-gene-0.17, maker-scaffold8032-augustus-gene-1.21, maker-scaffold8032-snap-gene-0.20, maker-scaffold806-augustus-gene-1.41, maker-scaffold8069-snap-gene-0.14, maker-scaffold8112-augustus-gene-0.26,
maker-scaffold812-augustus-gene-0.23, maker-scaffold8183-snap-gene-0.13, maker-scaffold826-snap-gene-1.17, maker-scaffold830-augustus-gene-0.27, maker-scaffold8307-augustus-gene-0.21, maker-scaffold8366-augustus-gene-0.14, maker-scaffold839-augustus-gene-1.33, maker-scaffold839-augustus-gene-1.37, maker-scaffold8469-augustus-gene-0.10, maker-scaffold848-snap-gene-0.36, maker-scaffold8616-snap-gene-0.18, maker-scaffold867-augustus-gene-2.21, maker-scaffold8693-snap-gene-0.18, maker-scaffold8741-augustus-gene-0.18, maker-scaffold8780-snap-gene-0.25, maker-scaffold883-augustus-gene-4.49, maker-scaffold8839-snap-gene-0.31, maker-scaffold884-snap-gene-0.46, maker-scaffold8878-augustus-gene-0.22, maker-scaffold8935-snap-gene-0.19, maker-scaffold8942-augustus-gene-0.12, maker-scaffold8969-augustus-gene-0.6, maker-scaffold8972-augustus-gene-0.10, maker-scaffold8973-snap-gene-0.32, maker-scaffold913-augustus-gene-0.23,
maker-scaffold914-augustus-gene-2.26, maker-scaffold9204-augustus-gene-0.15, maker-scaffold9216-snap-gene-0.30, maker-scaffold9280-augustus-gene-0.17, maker-scaffold9319-snap-gene-1.18, maker-scaffold942-snap-gene-2.43, maker-scaffold9434-snap-gene-0.16, maker-scaffold954-augustus-gene-0.47, maker-scaffold954-snap-gene-0.54, maker-scaffold9560-augustus-gene-0.26, maker-scaffold958-augustus-gene-0.37, maker-scaffold9682-augustus-gene-1.14, maker-scaffold974-snap-gene-0.48, maker-scaffold9910-augustus-gene-0.15, maker-scaffold9978-augustus-gene-0.47, snap_masked-C8533791-abinit-gene-0.2, snap_masked-scaffold100-abinit-gene-0.21, snap_masked-scaffold1028-abinit-gene-1.21, snap_masked-scaffold1372-abinit-gene-0.17, snap_masked-scaffold1634-abinit-gene-0.12, snap_masked-scaffold17418-abinit-gene-0.4, snap_masked-scaffold18354-abinit-gene-0.3, snap_masked-scaffold18963-abinit-gene-0.4, snap_masked-scaffold1906-abinit-gene-3.13, snap_masked-scaffold1951-abinit-gene-1.8,
snap_masked-scaffold2004-abinit-gene-0.27, snap_masked-scaffold2031-abinit-gene-0.25, snap_masked-scaffold2077-abinit-gene-0.17, snap_masked-scaffold2169-abinit-gene-2.27, snap_masked-scaffold2278-abinit-gene-1.8, snap_masked-scaffold2788-abinit-gene-1.22, snap_masked-scaffold2986-abinit-gene-1.17, snap_masked-scaffold3280-abinit-gene-2.19, snap_masked-scaffold3399-abinit-gene-0.12, snap_masked-scaffold3405-abinit-gene-0.12, snap_masked-scaffold3453-abinit-gene-0.13, snap_masked-scaffold3553-abinit-gene-0.8, snap_masked-scaffold3701-abinit-gene-0.16, snap_masked-scaffold3901-abinit-gene-0.23, snap_masked-scaffold401-abinit-gene-1.27, snap_masked-scaffold4172-abinit-gene-1.10, snap_masked-scaffold4730-abinit-gene-1.16, snap_masked-scaffold4829-abinit-gene-1.11, snap_masked-scaffold490-abinit-gene-1.17, snap_masked-scaffold5290-abinit-gene-0.22, snap_masked-scaffold5601-abinit-gene-2.17, snap_masked-scaffold592-abinit-gene-1.30, snap_masked-scaffold6051-abinit-gene-0.14, snap_masked-scaffold6095-abinit-gene-0.32, snap_masked-scaffold6881-abinit-gene-1.9,
snap_masked-scaffold7134-abinit-gene-0.18, snap_masked-scaffold7145-abinit-gene-0.18, snap_masked-scaffold784-abinit-gene-1.24, snap_masked-scaffold7921-abinit-gene-1.26, snap_masked-scaffold8307-abinit-gene-0.13, snap_masked-scaffold8420-abinit-gene-0.20, snap_masked-scaffold8564-abinit-gene-0.34, snap_masked-scaffold8753-abinit-gene-0.18, snap_masked-scaffold9216-abinit-gene-0.11, snap_masked-scaffold942-abinit-gene-2.16, snap_masked-scaffold982-abinit-gene-0.17

Regulon: maker-scaffold105-augustus-gene-3.47 targets
